Lipoprotein biosynthesis (diacylglyceryl transfer) in Candidatus Venteria ishoeyi

Class: Protein modification. Proteins placed by automatic annotation (unreviewed entries).

Member: phosphatidylglycerol--prolipoprotein diacylglyceryl transferase (EC 2.5.1.145). Genes: lgt_1 (MBHS_00104, A0A1H6F279), lgt_2 (MBHS_02442, A0A1H6FB73)
  L-cysteinyl-[prolipoprotein] + a 1,2-diacyl-sn-glycero-3-phospho-(1'-sn-glycerol) = an S-1,2-diacyl-sn-glyceryl-L-cysteinyl-[prolipoprotein] + sn-glycerol 1-phosphate + H(+) [RHEA:56712]
